UMP biosynthesis via salvage pathway in Aurantimonas endophytica

Class: Pyrimidine metabolism. Proteins placed by automatic annotation (unreviewed entries).

Sub-pathway: UMP from uracil
Step 1 of 1: uracil phosphoribosyltransferase (EC 2.4.2.9). Genes: upp (GGR03_001747, A0A7W6MPA6)
  UMP + diphosphate = 5-phospho-alpha-D-ribose 1-diphosphate + uracil [RHEA:13017]
